Central Metabolism in Enterococcus malodoratus ATCC 43197
Subsystem of EMBL GEMs Enterococcus malodoratus ATCC 43197, a genome-scale metabolic model of Enterococcus malodoratus ATCC 43197. It holds 3 reactions and 3 genes.
The model file names no subsystems; reactions are grouped by the subsystem or pathway that their identifiers have in BiGG, VMH, KEGG or MetaCyc, so a group may be only a fragment of its pathway.

reaction | equation | compartment | EC | gene rule | PMID
Inositol 2-dehydrogenase | Myo-Inositol + NAD+ => H+ + NADH + 2-Inosose | cytosol | 1.1.1.18 | WP_010739979.1 or WP_010741195.1 | -
2-ketoglutarate ferredoxin oxidoreductase | 2-Oxoglutarate + CoA + Ferredoxin (oxidized form 4:2) => CO2 + H+ + Succinyl-CoA + Ferredoxin (reduced form 4:2) | cytosol | - | - | -
Pyruvate,phosphate dikinase. | ATP + Phosphate + Pyruvate => AMP + H+ + Phosphoenolpyruvate + Diphosphate | cytosol | 2.7.9.1 | WP_010741713.1 | -